A KEGG organism pathway
Organism: Bordetella genomosp. 8 (Prokaryotes > Bacteria > Betaproteobacteria > Bordetella)
Genes are placed on KEGG's reference pathway by orthology. The organism may not use every step.

Interactions and regulation (reference wiring, genes placed by orthology):
- CAL12_17170 [iscS] activates CAL12_02485 [TST]/CAL12_14835 [TST]/CAL12_18325 [TST].
- CAL12_17170 [iscS] activates CAL12_09180 [tusA].
- CAL12_23915 [moaD] binds CAL12_26175 [moeB].
- CAL12_23915 [moaD] activates CAL12_23920 [MOCS2B].
- CAL12_17170 [iscS] activates CAL12_26175 [moeB].

Genes:
- CAL12_17170: IscS subfamily cysteine desulfurase [K04487; EC 2.8.1.7]
- CAL12_02485: hypothetical protein [K01011; EC 2.8.1.1, 2.8.1.2]
- CAL12_14835: sulfurtransferase [K01011; EC 2.8.1.1, 2.8.1.2]
- CAL12_18325: sulfurtransferase [K01011; EC 2.8.1.1, 2.8.1.2]
- CAL12_09180: hypothetical protein [K04085; EC 2.8.1.-]
- CAL12_17735: tRNA 2-thiouridine(34) synthase MnmA [K00566; EC 2.8.1.13]
- CAL12_23920: molybdenum cofactor biosynthesis protein MoaE [K03635; EC 2.8.1.12]
- CAL12_23940: GTP 3',8-cyclase MoaA [K03639; EC 4.1.99.22]
- CAL12_23915: molybdopterin converting factor subunit 1 [K03636]
- CAL12_26175: molybdopterin biosynthesis protein MoeB [K21029; EC 2.7.7.80]
- CAL12_23910: cyclic pyranopterin monophosphate synthase MoaC [K03637; EC 4.6.1.17]
- CAL12_05040: molybdopterin adenylyltransferase [K03831; EC 2.7.7.75]
- CAL12_23925: molybdenum cofactor biosynthesis protein B [K03638; EC 2.7.7.75]
- CAL12_02260: thiamine biosynthesis protein ThiS [K03154]

This pathway is Sulfur relay system - Bordetella genomosp. 8.
KEGG pathway bgv04122
Class: Genetic Information Processing > Folding, sorting and degradation
